Thiamine diphosphate biosynthesis in Tripterygium wilfordii

Class: Cofactor biosynthesis. Proteins placed by automatic annotation (unreviewed entries).

Sub-pathway: 4-methyl-5-(2-phosphoethyl)-thiazole from 5-(2-hydroxyethyl)-4-methylthiazole
Step 1 of 1: hydroxyethylthiazole kinase (EC 2.7.1.50). Genes: HS088_TW14G00825 (A0A7J7CRD6)
  5-(2-hydroxyethyl)-4-methylthiazole + ATP = 4-methyl-5-(2-phosphooxyethyl)-thiazole + ADP + H(+) [RHEA:24212]

Sub-pathway: thiamine phosphate from 4-amino-2-methyl-5-diphosphomethylpyrimidine and 4-methyl-5-(2-phosphoethyl)-thiazole
Step 1 of 1: thiamine phosphate synthase (EC 2.5.1.3); hydroxymethylpyrimidine kinase (EC 2.7.1.49). Genes: HS088_TW17G00728 (A0A7J7CGL5)
  4-methyl-5-(2-phosphooxyethyl)-thiazole + 4-amino-2-methyl-5-(diphosphooxymethyl)pyrimidine + H(+) = thiamine phosphate + diphosphate [RHEA:22328]
  2-[(2R,5Z)-2-carboxy-4-methylthiazol-5(2H)-ylidene]ethyl phosphate + 4-amino-2-methyl-5-(diphosphooxymethyl)pyrimidine + 2 H(+) = thiamine phosphate + CO2 + diphosphate [RHEA:47844]
  2-(2-carboxy-4-methylthiazol-5-yl)ethyl phosphate + 4-amino-2-methyl-5-(diphosphooxymethyl)pyrimidine + 2 H(+) = thiamine phosphate + CO2 + diphosphate [RHEA:47848]
  4-amino-5-hydroxymethyl-2-methylpyrimidine + ATP = 4-amino-2-methyl-5-(phosphooxymethyl)pyrimidine + ADP + H(+) [RHEA:23096]
